Histidine biosynthesis in Thiomicrospira cyclica ALM1

Genome GCF_000214825.1 (Gammaproteobacteria); 10 of 11 orthologous groups present.

- PrsA, Phosphoribosylpyrophosphate synthetase (COG0462; EC 2.7.6.1): THICY_RS07000 (WP_013835916.1, 321 aa)
- HisG, ATP phosphoribosyltransferase (COG0040; EC 2.4.2.17): THICY_RS02425 (WP_013835032.1, 210 aa)
- HisI2, Phosphoribosyl-ATP pyrophosphohydrolase (COG0140; EC 3.6.1.31): THICY_RS07815 (WP_013836073.1, 107 aa)
- HisI1, Phosphoribosyl-AMP cyclohydrolase (COG0139; EC 3.5.4.19): THICY_RS07470 (WP_013836005.1, 153 aa)
- HisA, Phosphoribosylformimino-5-aminoimidazole carboxamide ribonucleotide (ProFAR) isomerase (COG0106; EC 5.3.1.16): THICY_RS07805 (WP_013836071.1, 248 aa)
- HisF, Imidazole glycerol-phosphate, synthase subunit (COG0107; EC 4.3.2.10): THICY_RS07810 (WP_013836072.1, 257 aa)
- HisH, Imidazole glycerol-phosphate synthase, glutamine amidotransferase subunit (COG0118; EC 4.3.2.10): THICY_RS07800 (WP_013836070.1, 215 aa)
- HisB2, Imidazole glycerol-phosphate dehydratase (COG0131; EC 4.2.1.19): THICY_RS07795 (WP_013836069.1, 197 aa)
- HisB1/GmhB, Histidinol phosphatase, HAD superfamily (COG0241; EC 3.1.3.15): THICY_RS06030 (WP_013835728.1, 191 aa)
- HisD, Histidinol dehydrogenase (COG0141; EC 1.1.1.23): THICY_RS02430 (WP_013835033.1, 435 aa)
Not found in this genome: HIS2 (COG1387)
